EMBL GEMs Desulfovibrio magneticus RS 1: Inorganic Ion Transport and Metabolism
Organism: Desulfovibrio magneticus RS 1
33 reactions and 31 genes.
The model file names no subsystems; reactions are grouped by the subsystem or pathway that their identifiers have in BiGG, VMH, KEGG or MetaCyc, so a group may be only a fragment of its pathway.

1. Chloride transport out via proton antiport (2:1) (periplasm) (CLt3_2pp)
   H+ [cytosol] + 2 Chloride [periplasm] => 2 Chloride [cytosol] + H+ [periplasm]
   Genes: WP_012750190.1

2. Cuprous Oxidase (Cu+1) (CU1Opp), EC 1.16.3
   4 Cu+ + 4 H+ + O2 => 4 Cu2+ + 2 H2O  (periplasm)
   Genes: WP_015862438.1

3. Copper transport in via permease (no H+) (CU2tpp)
   Cu2+ [periplasm] => Cu2+ [cytosol]
   Genes: WP_015859859.1

4. Copper (Cu+2) ABC transporter (periplasm) (CU2abcpp), EC 3.6.3.4
   ATP [cytosol] + Cu2+ [cytosol] + H2O [cytosol] => ADP [cytosol] + H+ [cytosol] + Phosphate [cytosol] + Cu2+ [periplasm]
   Genes: WP_015861990.1

5. Fe-enterobactin transport via ABC system (periplasm) (FEENTERabcpp), EC 3.6.3.34
   ATP [cytosol] + H2O [cytosol] + Fe-enterobactin [periplasm] => ADP [cytosol] + Fe-enterobactin [cytosol] + H+ [cytosol] + Phosphate [cytosol]

6. Fe-enterobactin reduction (Fe(III)-unloading) (FEENTERR3)
   2 Fe-enterobactin + Reduced riboflavin => 2 Enterochelin + 2 Fe2+ + 2 H+ + Riboflavin  (cytosol)

7. Iron (Fe+2) transport out via proton antiport (periplasm) (FE2t3pp)
   Fe2+ [cytosol] + H+ [periplasm] => H+ [cytosol] + Fe2+ [periplasm]
   Genes: WP_043601818.1

8. Iron (II) transport via ABC system (periplasm) (FE2abcpp)
   ATP [cytosol] + H2O [cytosol] + Fe2+ [periplasm] => ADP [cytosol] + Fe2+ [cytosol] + H+ [cytosol] + Phosphate [cytosol]
   Genes: WP_015861991.1

9. Iron (+2) transport in via permease (no H+) (FE2tpp)
   Fe2+ [periplasm] => Fe2+ [cytosol]
   Genes: WP_015859859.1

10. Ferroxidase (FEROpp), EC 1.16.3.1
   4 Fe2+ + 4 H+ + O2 => 4 Fe3+ + 2 H2O  (periplasm)
   Genes: WP_015862438.1

11. Enterochelin transport (secretion periplasm) (FEENTERtex)
   Enterochelin [periplasm] + H+ [periplasm] => H+ [cytosol] + Enterochelin [extracellular space]

12. Magnesium (Mg+2) ABC transporter (ubtake, periplasm) (MG2uabcpp), EC 3.6.3.2
   ATP [cytosol] + H2O [cytosol] + Magnesium [periplasm] => ADP [cytosol] + H+ [cytosol] + Magnesium [cytosol] + Phosphate [cytosol]
   Genes: WP_015860495.1 or WP_015860590.1

13. Sodium proton antiporter (H:NA is 1.5) (periplasm) (NAt3_1p5pp)
   2 Sodium [cytosol] + 3 H+ [periplasm] => 3 H+ [cytosol] + 2 Sodium [periplasm]
   Genes: WP_015862514.1

14. Sodium transport out via proton antiport (cytoplasm to periplasm) (NAt3pp)
   Sodium [cytosol] + H+ [periplasm] => H+ [cytosol] + Sodium [periplasm]
   Genes: WP_015863190.1

15. Ammonia reversible transport (periplasm) (NH4tpp)
   Ammonium [periplasm] <=> Ammonium [cytosol]
   Genes: none (spontaneous)

16. O2 transport via diffusion (periplasm) (O2tpp)
   O2 [periplasm] <=> O2 [cytosol]
   Genes: none (spontaneous)

17. Phosphate reversible transport via symport (periplasm) (PIt2rpp)
   H+ [periplasm] + Phosphate [periplasm] <=> H+ [cytosol] + Phosphate [cytosol]
   Genes: WP_012750430.1 or WP_015860501.1

18. Sulfate transport in via proton symport (periplasm to cytoplasm) (SO4t2pp)
   H+ [periplasm] + Sulfate [periplasm] => H+ [cytosol] + Sulfate [cytosol]

19. Cadmium (Cd+2) transport out via proton antiport (periplasm) (CD2t3pp)
   Cadmium [cytosol] + H+ [periplasm] => H+ [cytosol] + Cadmium [periplasm]
   Genes: WP_043601818.1

20. Cadmium (+2) transport in via permease (no H+) (CD2tpp)
   Cadmium [periplasm] => Cadmium [cytosol]
   Genes: WP_015859859.1

21. Cobalt II transport via ABC system periplasm I (Cobalt2abcppI)
   ATP [cytosol] + H2O [cytosol] + Co2+ [periplasm] => ADP [cytosol] + Co2+ [cytosol] + H+ [cytosol] + Phosphate [cytosol]
   Genes: WP_015860898.1 and WP_015860899.1 and WP_015860901.1

22. Cobalt (Co+2) transport out via proton antiport (periplasm) (COBALT2t3pp)
   Co2+ [cytosol] + H+ [periplasm] => H+ [cytosol] + Co2+ [periplasm]
   Genes: WP_043601818.1

23. Cobalt transport in via permease (no H+) (COBALT2tpp)
   Co2+ [periplasm] => Co2+ [cytosol]
   Genes: WP_015859859.1

24. Potassium ABC transporter (periplasm) (Kabcpp), EC 3.6.3.12
   ATP [cytosol] + H2O [cytosol] + Potassium [periplasm] => ADP [cytosol] + H+ [cytosol] + Potassium [cytosol] + Phosphate [cytosol]
   Genes: WP_012750488.1 and WP_012750489.1 and WP_012750490.1

25. Potassium transport out via proton antiport (periplasm) (Kt3pp)
   Potassium [cytosol] + H+ [periplasm] => H+ [cytosol] + Potassium [periplasm]
   Genes: WP_015861456.1 or WP_015861458.1 or WP_015862687.1 or WP_015863190.1

26. Potassium transport in via proton symport (periplasm) (Kt2pp)
   H+ [periplasm] + Potassium [periplasm] => H+ [cytosol] + Potassium [cytosol]
   Genes: WP_015862688.1 or WP_052278968.1

27. Manganese (Mn+2) transport out via proton antiport (periplasm) (MN2t3pp)
   Mn2+ [cytosol] + H+ [periplasm] => H+ [cytosol] + Mn2+ [periplasm]
   Genes: WP_043601818.1

28. Manganese transport in via permease (no H+) (MN2tpp)
   Mn2+ [periplasm] => Mn2+ [cytosol]
   Genes: WP_015859859.1

29. Nickle (Ni+2) transport out via proton antiport (periplasm) (NI2t3pp)
   Nickel [cytosol] + H+ [periplasm] => H+ [cytosol] + Nickel [periplasm]
   Genes: WP_043601818.1

30. Nickel transport via ABC system (uptake, periplasm) (NI2uabcpp), EC 3.6.3.24
   ATP [cytosol] + H2O [cytosol] + Nickel [periplasm] => ADP [cytosol] + H+ [cytosol] + Nickel [cytosol] + Phosphate [cytosol]
   Genes: WP_015860495.1 or (WP_015860898.1 and WP_015860899.1 and WP_015860901.1) or (WP_015859914.1 and WP_015859915.1 and WP_015859916.1 and WP_015859917.1 and WP_015859918.1)

31. Zinc (Zn+2) transport out via proton antiport (periplasm) (ZN2t3pp)
   Zinc [cytosol] + H+ [periplasm] => H+ [cytosol] + Zinc [periplasm]
   Genes: WP_043601818.1

32. Zinc transport in via permease (no H+) (ZN2tpp)
   Zinc [periplasm] => Zinc [cytosol]
   Genes: WP_015859859.1

33. Zinc (Zn+2) transport via ABC system (periplasm) (ZNabcpp), EC 3.6.3.5
   ATP [cytosol] + H2O [cytosol] + Zinc [periplasm] => ADP [cytosol] + H+ [cytosol] + Phosphate [cytosol] + Zinc [cytosol]
   Genes: WP_015861347.1 and WP_015861348.1 and WP_043601732.1

Genes: WP_043601818.1, WP_015859859.1, WP_012750190.1, WP_015860898.1, WP_015860899.1, WP_015860901.1, WP_015862438.1, WP_015861990.1, WP_015861991.1, WP_012750488.1, WP_012750489.1, WP_012750490.1, WP_015862688.1, WP_052278968.1, WP_015861456.1, WP_015861458.1, WP_015862687.1, WP_015863190.1, WP_015860495.1, WP_015860590.1, WP_015862514.1, WP_015859914.1, WP_015859915.1, WP_015859916.1, WP_015859917.1, WP_015859918.1, WP_012750430.1, WP_015860501.1, WP_015861347.1, WP_015861348.1, WP_043601732.1